AGORA2 Varibaculum cambriense DNF00696, a genome-scale metabolic model of Varibaculum cambriense DNF00696: subsystems with one or two reactions

Purine catabolism
- 5-amino-1-(5-phospho-D-ribosyl)imidazole-4-carboxylate + H+ → 5-amino-1-(5-phospho-D-ribosyl)imidazole + CO2 in the cytosol. 5aizc decarboxylase (EC 4.1.1.21), encoded by (unknown gene and Varibaculum_cambriense_DNF00696__.RAST.CDS.115) or Varibaculum_cambriense_DNF00696__.RAST.CDS.115.
- 5-Phospho-alpha-D-ribose 1-diphosphate + Xanthine → Diphosphate + Xanthosine 5-phosphate in the cytosol. xanthine phosphoribosyltransferase (EC 2.4.2.22, 2.4.2.8), encoded by Varibaculum_cambriense_DNF00696__.RAST.CDS.754 or Varibaculum_cambriense_DNF00696__.RAST.CDS.916.

Glutathione metabolism
- L-cysteinylglycine + H2O → L-cysteine + Glycine in the cytosol. Alanyl Aminopeptidase (Cys-Gly) (EC 3.4.11.1, 3.4.11.2, 3.4.11.23, 3.4.13.-, 3.4.13.18), encoded by (Varibaculum_cambriense_DNF00696__.RAST.CDS.1595 or Varibaculum_cambriense_DNF00696__.RAST.CDS.1670) or Varibaculum_cambriense_DNF00696__.RAST.CDS.1365.
- L-cysteinylglycine + L-glutamate → Reduced glutathione + H2O in the cytosol. Gamma-glutamyltransferase (EC 2.3.2.2), no gene assigned.

tRNA Charging
- L-Glutamyl-tRNA(Glu) + H+ + NADPH → L-Glutamate 1-semialdehyde + NADP+ + tRNA (Glu) in the cytosol. glutamyl-tRNA reductase (EC 1.2.1.70), encoded by Varibaculum_cambriense_DNF00696__.RAST.CDS.1857.
- ATP + L-glutamate + tRNA (Glu) → AMP + L-Glutamyl-tRNA(Glu) + Diphosphate in the cytosol. Glutamyl-tRNA synthetase (EC 6.1.1.17), encoded by Varibaculum_cambriense_DNF00696__.RAST.CDS.1466.

Glyoxylate and dicarboxylate metabolism
- glyoxylate + H2O + NAD+ → 2 H+ + NADH + oxalate(2-) in the cytosol. Glyoxylate Oxidase, encoded by Varibaculum_cambriense_DNF00696__.RAST.CDS.837.

Tetrahydrobiopterin metabolism
- GTP + H2O → 7,8-dihydroneopterin 3-triphosphate(4-) + Formate + H+ in the cytosol. GTP Cyclohydrolase I (EC 3.5.4.16), encoded by Varibaculum_cambriense_DNF00696__.RAST.CDS.756.

Miscellaneous
- CO2 + H2O ⇌ H+ + Bicarbonate in the cytosol. Carboxylic Acid Dissociation (EC 4.2.1.1), encoded by Varibaculum_cambriense_DNF00696__.RAST.CDS.838.

Tryptophan metabolism
- 1-(2-Carboxyphenylamino)-1-deoxy-D-ribulose 5-phosphate + H+ → C-(3-Indolyl)-glycerol 3-phosphate + CO2 + H2O in the cytosol. indole-3-glycerol-phosphate synthase (EC 4.1.1.48), encoded by Varibaculum_cambriense_DNF00696__.RAST.CDS.1249.

Squalene and cholesterol synthesis
- Isopentenyl diphosphate ⇌ Dimethylallyl diphosphate in the cytosol. Isopentenyl-Diphosphate D-Isomerase (EC 5.3.3.2), encoded by Varibaculum_cambriense_DNF00696__.RAST.CDS.912.

Oxidative phosphorylation
- H2O + Diphosphate → H+ + 2 phosphate in the cytosol. Inorganic Diphosphatase (EC 3.6.1.1), encoded by Varibaculum_cambriense_DNF00696__.RAST.CDS.751.

ROS detoxification
- 2 H+ + 2 superoxide → Hydrogen peroxide + O2 in the cytosol. Superoxide Dismutase (EC 1.15.1.1), encoded by Varibaculum_cambriense_DNF00696__.RAST.CDS.1147.
- Hydrogen peroxide + Reduced thioredoxin → 2 H2O + Oxidized thioredoxin in the cytosol. hydrogen peroxide reductase (thioredoxin) (EC 1.11.1.7), encoded by Varibaculum_cambriense_DNF00696__.RAST.CDS.648.

Others
- H2O + Peptide-L-methionine + Oxidized thioredoxin ⇌ Peptide-L-methionine (R)-S-oxide + Reduced thioredoxin in the cytosol. Peptide-methionine thioredoxin-disulfide S-oxidoreductase, encoded by Varibaculum_cambriense_DNF00696__.RAST.CDS.1834.

Sulfur metabolism
- H+ + NADPH + Oxidized thioredoxin ⇌ NADP+ + Reduced thioredoxin in the cytosol. Thioredoxin reductase (EC 1.8.1.9), encoded by Varibaculum_cambriense_DNF00696__.RAST.CDS.649.